A KEGG organism pathway
Organism: Clarias gariepinus (North African catfish) (Eukaryotes > Animals > Fishes > Siluriformes)
The steps and any description are KEGG's general ones. This genome's genes are matched to them by orthology.

Reaction sequence 1
1) (6Z,9Z,12Z,15Z,18Z,21Z)-Tetracosahexaenoyl-CoA => (2E,6Z,9Z,12Z,15Z,18Z,21Z)-Tetracosaheptaenoyl-CoA. (6Z,9Z,12Z,15Z,18Z,21Z)-Tetracosahexaenoyl-CoA + Oxygen <=> (2E,6Z,9Z,12Z,15Z,18Z,21Z)-Tetracosaheptaenoyl-CoA + Hydrogen peroxide (R07934, EC 1.3.3.6). Catalysed by acyl-CoA oxidase: acox1 (128526461), acox3 (128527186).
2) (2E,6Z,9Z,12Z,15Z,18Z,21Z)-Tetracosaheptaenoyl-CoA => (3R,6Z,9Z,12Z,15Z,18Z,21Z)-3-Hydroxytetracosahexaenoyl-CoA. (3R,6Z,9Z,12Z,15Z,18Z,21Z)-3-Hydroxytetracosahexaenoyl-CoA <=> (2E,6Z,9Z,12Z,15Z,18Z,21Z)-Tetracosaheptaenoyl-CoA + H2O (R07935, EC 4.2.1.119). Catalysed by (3R)-3-hydroxyacyl-CoA dehydrogenase / 3a,7a,12a-trihydroxy-5b-cholest-24-enoyl-CoA hydratase / enoyl-CoA hydratase 2: hsd17b4 (128530472).
3) (3R,6Z,9Z,12Z,15Z,18Z,21Z)-3-Hydroxytetracosahexaenoyl-CoA => (6Z,9Z,12Z,15Z,18Z,21Z)-3-Oxotetracosahexaenoyl-CoA. (3R,6Z,9Z,12Z,15Z,18Z,21Z)-3-Hydroxytetracosahexaenoyl-CoA + NAD+ <=> (6Z,9Z,12Z,15Z,18Z,21Z)-3-Oxotetracosahexaenoyl-CoA + NADH + H+ (R07936, EC 1.1.1.-). Catalysed by (3R)-3-hydroxyacyl-CoA dehydrogenase / 3a,7a,12a-trihydroxy-5b-cholest-24-enoyl-CoA hydratase / enoyl-CoA hydratase 2: hsd17b4.
4) (6Z,9Z,12Z,15Z,18Z,21Z)-3-Oxotetracosahexaenoyl-CoA => (4Z,7Z,10Z,13Z,16Z,19Z)-Docosahexaenoyl-CoA. (4Z,7Z,10Z,13Z,16Z,19Z)-Docosahexaenoyl-CoA + Acetyl-CoA <=> CoA + (6Z,9Z,12Z,15Z,18Z,21Z)-3-Oxotetracosahexaenoyl-CoA (R07937, EC 2.3.1.16, 2.3.1.176). Catalysed by acetyl-CoA acyltransferase 1: acaa1 (128514194); sterol carrier protein 2: scp2a (128521763).
5) New starting compound: (6Z,9Z,12Z,15Z,18Z)-Tetracosapentaenoyl-CoA => (2E,6Z,9Z,12Z,15Z,18Z)-Tetracosahexaenoyl-CoA. (6Z,9Z,12Z,15Z,18Z)-Tetracosapentaenoyl-CoA + Oxygen <=> (2E,6Z,9Z,12Z,15Z,18Z)-Tetracosahexaenoyl-CoA + Hydrogen peroxide (R07950, EC 1.3.3.6). Catalysed by acyl-CoA oxidase: acox1, acox3.
6) (2E,6Z,9Z,12Z,15Z,18Z)-Tetracosahexaenoyl-CoA => (3R,6Z,9Z,12Z,15Z,18Z)-3-Hydroxytetracosapentaenoyl-CoA. (3R,6Z,9Z,12Z,15Z,18Z)-3-Hydroxytetracosapentaenoyl-CoA <=> (2E,6Z,9Z,12Z,15Z,18Z)-Tetracosahexaenoyl-CoA + H2O (R07951, EC 4.2.1.119). Catalysed by (3R)-3-hydroxyacyl-CoA dehydrogenase / 3a,7a,12a-trihydroxy-5b-cholest-24-enoyl-CoA hydratase / enoyl-CoA hydratase 2: hsd17b4.
7) (3R,6Z,9Z,12Z,15Z,18Z)-3-Hydroxytetracosapentaenoyl-CoA => (6Z,9Z,12Z,15Z,18Z)-3-Oxotetracosapentaenoyl-CoA. (3R,6Z,9Z,12Z,15Z,18Z)-3-Hydroxytetracosapentaenoyl-CoA + NAD+ <=> (6Z,9Z,12Z,15Z,18Z)-3-Oxotetracosapentaenoyl-CoA + NADH + H+ (R07952, EC 1.1.1.-). Catalysed by (3R)-3-hydroxyacyl-CoA dehydrogenase / 3a,7a,12a-trihydroxy-5b-cholest-24-enoyl-CoA hydratase / enoyl-CoA hydratase 2: hsd17b4.
8) (6Z,9Z,12Z,15Z,18Z)-3-Oxotetracosapentaenoyl-CoA => (4Z,7Z,10Z,13Z,16Z)-Docosapentaenoyl-CoA. (4Z,7Z,10Z,13Z,16Z)-Docosapentaenoyl-CoA + Acetyl-CoA <=> CoA + (6Z,9Z,12Z,15Z,18Z)-3-Oxotetracosapentaenoyl-CoA (R07953, EC 2.3.1.16, 2.3.1.176). Catalysed by acetyl-CoA acyltransferase 1: acaa1; sterol carrier protein 2: scp2a.

Further reactions
(4Z,7Z,10Z,13Z,16Z,19Z)-Docosahexaenoyl-CoA => (4Z,7Z,10Z,13Z,16Z,19Z)-Docosahexaenoic acid. (4Z,7Z,10Z,13Z,16Z,19Z)-Docosahexaenoyl-CoA + H2O <=> CoA + (4Z,7Z,10Z,13Z,16Z,19Z)-Docosahexaenoic acid (R08180, EC 3.1.2.2). Catalysed by acyl-coenzyme A thioesterase 1/2/4: 128510711, 128543402.
Palmitoyl-CoA => Hexadecanoic acid. Palmitoyl-CoA + H2O <=> CoA + Hexadecanoic acid (R01274, EC 3.1.2.2). Catalysed by acyl-coenzyme A thioesterase 1/2/4: 128510711, 128543402; acyl-coenzyme A thioesterase 7: acot7 (128529686).
Palmitoyl-CoA => 3-Oxostearoyl-CoA + CO2 + CoA. Malonyl-CoA + Palmitoyl-CoA <=> 3-Oxostearoyl-CoA + CoA + CO2 (R07758, EC 2.3.1.199). Catalysed by elongation of very long chain fatty acids protein 6: elovl6 (128531893), zgc:92749 (128541395).
3-Oxostearoyl-CoA + NADPH + H+ => NADP+ + 3-Hydroxyoctadecanoyl-CoA. 3-Oxostearoyl-CoA + NADPH + H+ <=> 3-Hydroxyoctadecanoyl-CoA + NADP+ (R07759, EC 1.1.1.330). Catalysed by 17beta-estradiol 17-dehydrogenase / very-long-chain 3-oxoacyl-CoA reductase: hsd17b12a (128511028), hsd20b2 (128512169), hsd17b12b (128519452).
3-Hydroxyoctadecanoyl-CoA => (2E)-Octadecenoyl-CoA. 3-Hydroxyoctadecanoyl-CoA <=> (2E)-Octadecenoyl-CoA + H2O (R07760, EC 4.2.1.134). Catalysed by very-long-chain (3R)-3-hydroxyacyl-CoA dehydratase: hacd2 (128524472), hacd4 (128524915), hacd1 (128526758), hacd3 (128527862), 128543115.
NADPH + H+ + (2E)-Octadecenoyl-CoA => Stearoyl-CoA. (2E)-Octadecenoyl-CoA + NADPH + H+ <=> Stearoyl-CoA + NADP+ (R07761, EC 1.3.1.93). Catalysed by very-long-chain enoyl-CoA reductase: tecrb (128506792), tecrl2b (128513510), tecra (128519095), tecrl2a (128520411).
Oleoyl-CoA => (9Z)-Octadecenoic acid. Oleoyl-CoA + H2O <=> CoA + (9Z)-Octadecenoic acid (R08176, EC 3.1.2.2). Catalysed by acyl-coenzyme A thioesterase 1/2/4: 128510711, 128543402; acyl-coenzyme A thioesterase 7: acot7.
gamma-Linolenoyl-CoA => (6Z,9Z,12Z)-Octadecatrienoic acid. gamma-Linolenoyl-CoA + H2O <=> CoA + (6Z,9Z,12Z)-Octadecatrienoic acid (R08181, EC 3.1.2.2). Catalysed by acyl-coenzyme A thioesterase 1/2/4: 128510711, 128543402; acyl-coenzyme A thioesterase 7: acot7.
Linoleoyl-CoA => Linoleate. Linoleoyl-CoA + H2O <=> CoA + Linoleate (R08177, EC 3.1.2.2). Catalysed by acyl-coenzyme A thioesterase 1/2/4: 128510711, 128543402; acyl-coenzyme A thioesterase 7: acot7.
(9Z,12Z,15Z)-Octadecatrienoyl-CoA => (9Z,12Z,15Z)-Octadecatrienoic acid. (9Z,12Z,15Z)-Octadecatrienoyl-CoA + H2O <=> CoA + (9Z,12Z,15Z)-Octadecatrienoic acid (R08178, EC 3.1.2.2). Catalysed by acyl-coenzyme A thioesterase 1/2/4: 128510711, 128543402; acyl-coenzyme A thioesterase 7: acot7.
Stearoyl-CoA => Octadecanoic acid. Stearoyl-CoA + H2O <=> CoA + Octadecanoic acid (R08174, EC 3.1.2.2). Catalysed by acyl-coenzyme A thioesterase 1/2/4: 128510711, 128543402; acyl-coenzyme A thioesterase 7: acot7.
Eicosanoyl-CoA => Icosanoic acid. Eicosanoyl-CoA + H2O <=> CoA + Icosanoic acid (R08175, EC 3.1.2.2). Catalysed by acyl-coenzyme A thioesterase 1/2/4: 128510711, 128543402.
(5Z,8Z,11Z,14Z,17Z)-Icosapentaenoyl-CoA => (5Z,8Z,11Z,14Z,17Z)-Icosapentaenoic acid. (5Z,8Z,11Z,14Z,17Z)-Icosapentaenoyl-CoA + H2O <=> CoA + (5Z,8Z,11Z,14Z,17Z)-Icosapentaenoic acid (R08179, EC 3.1.2.2). Catalysed by acyl-coenzyme A thioesterase 1/2/4: 128510711, 128543402.
8,11,14-Eicosatrienoyl-CoA => Dihomo-gamma-linolenate. 8,11,14-Eicosatrienoyl-CoA + H2O <=> CoA + Dihomo-gamma-linolenate (R08182, EC 3.1.2.2). Catalysed by acyl-coenzyme A thioesterase 1/2/4: 128510711, 128543402.
Arachidonyl-CoA => Arachidonate. Arachidonyl-CoA + H2O <=> CoA + Arachidonate (R08183, EC 3.1.2.2). Catalysed by acyl-coenzyme A thioesterase 1/2/4: 128510711, 128543402.

Other genes on the map
128510918: bile acid-CoA:amino acid N-acyltransferase [K00659; EC 2.3.1.65, 3.1.2.27, 3.1.2.2]
elovl2 (128514042): elongation of very long chain fatty acids protein 2 [K10205; EC 2.3.1.199]
elovl5 (128528696): elongation of very long chain fatty acids protein 5 [K10244; EC 2.3.1.199]
elovl1a (128513289): elongation of very long chain fatty acids protein 1 [K10247; EC 2.3.1.199]
elovl1b (128542713): elongation of very long chain fatty acids protein 1 [K10247; EC 2.3.1.199]
elovl4b (128510277): elongation of very long chain fatty acids protein 4 [K10249; EC 2.3.1.199]
elovl4a (128520765): elongation of very long chain fatty acids protein 4 [K10249; EC 2.3.1.199]
elovl8b (128530737): elongation of very long chain fatty acids protein 4 [K10249; EC 2.3.1.199]
elovl7a (128529696): elongation of very long chain fatty acids protein 7 [K10250; EC 2.3.1.199]
elovl7b (128545723): elongation of very long chain fatty acids protein 7 [K10250; EC 2.3.1.199]

The pathway described above: Biosynthesis of unsaturated fatty acids - Clarias gariepinus (North African catfish)
KEGG pathway cgar01040
Class: Metabolism > Lipid metabolism

Modules complete in this genome
Fatty acid elongation in endoplasmic reticulum (M00415)
beta-Oxidation, peroxisome, VLCFA (M00861)
